CTP biosynthesis via de novo pathway in Kangiella koreensis DSM 16069

Class: Pyrimidine metabolism. Proteins placed by automatic annotation (unreviewed entries).

Sub-pathway: UDP from UMP (UMPK route)
Step 1 of 1: UMP kinase (EC 2.7.4.22). Genes: pyrH (Kkor_1910, C7R692)
  UMP + ATP = UDP + ADP [RHEA:24400]

Sub-pathway: CTP from UDP
Step 2 of 2: CTP synthase (glutamine hydrolyzing) (EC 6.3.4.2). Genes: pyrG (Kkor_0849, C7RAH7)
  UTP + L-glutamine + ATP + H2O = CTP + L-glutamate + ADP + phosphate + 2 H(+) [RHEA:26426]
  L-glutamine + H2O = L-glutamate + NH4(+) [RHEA:15889]
  UTP + NH4(+) + ATP = CTP + ADP + phosphate + 2 H(+) [RHEA:16597]
